# Amino acid metabolism > degradation > branched-chain amino acid > acyl-CoA dehydrogenase oxidation > ETF electron transfer flavoprotein heterodimer

Organism: Lonicera japonica
Source: MapMan bin assignment (PLAZA 5.0)

Amino acid metabolism > degradation > branched-chain amino acid > acyl-CoA dehydrogenase oxidation > ETF electron transfer flavoprotein heterodimer > subunit alpha (1):
Lj8A167T45

Amino acid metabolism > degradation > branched-chain amino acid > acyl-CoA dehydrogenase oxidation > ETF electron transfer flavoprotein heterodimer > subunit beta (1):
- Lj6A662T59

Identifier: 4.2.7.8.1
Parent bin: Amino acid metabolism > degradation > branched-chain amino acid > acyl-CoA dehydrogenase oxidation
Child terms with annotated genes: Amino acid metabolism > degradation > branched-chain amino acid > acyl-CoA dehydrogenase oxidation > ETF electron transfer flavoprotein heterodimer > subunit alpha (1); Amino acid metabolism > degradation > branched-chain amino acid > acyl-CoA dehydrogenase oxidation > ETF electron transfer flavoprotein heterodimer > subunit beta (1)
